Aminobenzoate degradation - Streptomyces prasinus
KEGG pathway spra00627
Organism: Streptomyces prasinus (Prokaryotes > Bacteria > Actinomycetota > Streptomyces)
Projected from a reference pathway through KEGG orthologs, so not all of it need apply to this organism.
Class: Metabolism > Xenobiotics biodegradation and metabolism

[Reactions]
  Benzoyl phosphate => Benzoate. Benzoyl phosphate + H2O <=> Benzoate + Orthophosphate (R01421, EC 3.6.1.7). Catalysed by acylphosphatase: CP972_25355.
  4-Hydroxybenzaldehyde => 4-Hydroxybenzoate. 4-Hydroxybenzaldehyde + NAD+ + H2O <=> 4-Hydroxybenzoate + NADH + H+ (R01293, EC 1.2.1.28). Catalysed by benzaldehyde dehydrogenase (NAD): CP972_32150.
  Benzaldehyde => Benzoate. Benzaldehyde + NAD+ + H2O <=> Benzoate + NADH + H+ (R01419, EC 1.2.1.28). Catalysed by benzaldehyde dehydrogenase (NAD): CP972_32150.
  Phenol => 4-Hydroxybenzoate. 4-Hydroxybenzoate <=> Phenol + CO2 (R01238, EC 4.1.1.61). Catalysed by flavin prenyltransferase: CP972_20675.
  Crotonoyl-CoA => (S)-3-Hydroxybutanoyl-CoA. (S)-3-Hydroxybutanoyl-CoA <=> Crotonoyl-CoA + H2O (R03026, EC 4.2.1.17). Catalysed by enoyl-CoA hydratase: CP972_24760.
  Benzamide => Benzoate. Benzamide + H2O <=> Benzoate + Ammonia (R05590, EC 3.5.1.4). Catalysed by amidase: CP972_17715, CP972_23285.
  2-Pyrone-4,6-dicarboxylate => (1E)-4-Oxobut-1-ene-1,2,4-tricarboxylate. 2-Pyrone-4,6-dicarboxylate + H2O <=> (1E)-4-Oxobut-1-ene-1,2,4-tricarboxylate (R04277, EC 3.1.1.57). Catalysed by 2-pyrone-4,6-dicarboxylate lactonase: CP972_00310.
